A KEGG organism pathway
Organism: Corynebacterium kalinowskii (Prokaryotes > Bacteria > Actinomycetota > Corynebacterium)
Derived from the reference map by orthology, which does not show that the pathway is active here.

[Reaction sequence 1]
Step 1: UDP => dUDP. dUDP + Thioredoxin disulfide + H2O <=> Thioredoxin + UDP (R02018, EC 1.17.4.1). Catalysed by ribonucleoside-diphosphate reductase alpha chain: nrdE2 (CKALI_02455); ribonucleoside-diphosphate reductase beta chain: nrdF2 (CKALI_02470).
Step 2: dUDP <=> dUTP. ATP + dUDP <=> ADP + dUTP (R02331, EC 2.7.4.6). Catalysed by nucleoside-diphosphate kinase: ndk (CKALI_03000).
Step 3: dUTP => dUMP. dUTP + H2O <=> dUMP + Diphosphate (R02100, EC 3.6.1.23). Catalysed by dUTP diphosphatase: dut (CKALI_06595).
Step 4: dUMP => dTMP. dUMP + 5,10-Methylenetetrahydrofolate <=> Dihydrofolate + dTMP (R02101, EC 2.1.1.45). Catalysed by thymidylate synthase: thyA (CKALI_08600). Alternatively: 5,10-Methylenetetrahydrofolate + dUMP + NADPH + H+ <=> Tetrahydrofolate + dTMP + NADP+ (R06613, EC 2.1.1.148). Catalysed by thymidylate synthase (FAD): thyX (CKALI_06900).
Step 5: dTMP => dTDP. ATP + dTMP <=> ADP + dTDP (R02094, EC 2.7.4.9). Catalysed by dTMP kinase: tmk (CKALI_09165).
Step 6: dTDP <=> dTTP. ATP + dTDP <=> ADP + dTTP (R02093, EC 2.7.4.6). Catalysed by nucleoside-diphosphate kinase: ndk.

[Reaction sequence 2]
Step 1: ADP => dADP. dADP + Thioredoxin disulfide + H2O <=> Thioredoxin + ADP (R02017, EC 1.17.4.1). Catalysed by ribonucleoside-diphosphate reductase alpha chain: nrdE2; ribonucleoside-diphosphate reductase beta chain: nrdF2.
Step 2: dADP => dATP. ATP + dADP <=> ADP + dATP (R01137, EC 2.7.4.6). Catalysed by nucleoside-diphosphate kinase: ndk.
Step 3: New starting compound: GDP => dGDP. dGDP + Thioredoxin disulfide + H2O <=> GDP + Thioredoxin (R02019, EC 1.17.4.1). Catalysed by ribonucleoside-diphosphate reductase alpha chain: nrdE2; ribonucleoside-diphosphate reductase beta chain: nrdF2.
Step 4: dGDP => dGTP. ATP + dGDP <=> ADP + dGTP (R01857, EC 2.7.4.6). Catalysed by nucleoside-diphosphate kinase: ndk.
Step 5: New starting compound: CDP => dCDP. dCDP + Thioredoxin disulfide + H2O <=> Thioredoxin + CDP (R02024, EC 1.17.4.1). Catalysed by ribonucleoside-diphosphate reductase alpha chain: nrdE2; ribonucleoside-diphosphate reductase beta chain: nrdF2.
Step 6: dCDP <=> dCTP. ATP + dCDP <=> ADP + dCTP (R02326, EC 2.7.4.6). Catalysed by nucleoside-diphosphate kinase: ndk.
Step 7: New starting compound: UDP => dUDP. Reaction R02018 (nrdE2, nrdF2), as in step 1 of reaction sequence 1.
Step 8: dUDP <=> dUTP. Reaction R02331 (ndk), as in step 2 of reaction sequence 1.

[Reaction sequence 3]
Step 1: L-Glutamine => Carbamoyl phosphate. 2 ATP + L-Glutamine + HCO3- + H2O <=> 2 ADP + Orthophosphate + L-Glutamate + Carbamoyl phosphate (R00575, EC 6.3.5.5). Catalysed by carbamoyl-phosphate synthase large subunit: carB (CKALI_06160); carbamoyl-phosphate synthase small subunit: carA2 (CKALI_06165).
Step 2: Carbamoyl phosphate => N-Carbamoyl-L-aspartate. Carbamoyl phosphate + L-Aspartate <=> Orthophosphate + N-Carbamoyl-L-aspartate (R01397, EC 2.1.3.2). Catalysed by aspartate carbamoyltransferase catalytic subunit: pyrB (CKALI_06175).
Step 3: N-Carbamoyl-L-aspartate <=> (S)-Dihydroorotate. (S)-Dihydroorotate + H2O <=> N-Carbamoyl-L-aspartate (R01993, EC 3.5.2.3). Catalysed by dihydroorotase: pyrC (CKALI_06170).
Step 4: (S)-Dihydroorotate <=> Orotate. (S)-Dihydroorotate + Quinone <=> Orotate + Hydroquinone (R01868, EC 1.3.5.2). Catalysed by dihydroorotate dehydrogenase: pyrD (CKALI_05780).
Step 5: Orotate + 5-Phospho-alpha-D-ribose 1-diphosphate <=> Orotidine 5'-phosphate. Orotidine 5'-phosphate + Diphosphate <=> Orotate + 5-Phospho-alpha-D-ribose 1-diphosphate (R01870, EC 2.4.2.10). Catalysed by orotate phosphoribosyltransferase: pyrE (CKALI_01460).
Step 6: Orotidine 5'-phosphate => UMP. Orotidine 5'-phosphate <=> UMP + CO2 (R00965, EC 4.1.1.23). Catalysed by orotidine-5'-phosphate decarboxylase: CKALI_06155.

[Reaction sequence 4 (genes listed for only part of it)]
Step 1: UMP <=> UDP. ATP + UMP <=> ADP + UDP (R00158, EC 2.7.4.22). Catalysed by uridylate kinase: pyrH (CKALI_07125).
Step 2: UDP <=> UTP. ATP + UDP <=> ADP + UTP (R00156, EC 2.7.4.6). Catalysed by nucleoside-diphosphate kinase: ndk.
Step 3: UTP => CTP. Reaction R00571 or R00573. No gene is listed for this step.
Step 4: CTP <=> CDP. ATP + CDP <=> ADP + CTP (R00570, EC 2.7.4.6). Catalysed by nucleoside-diphosphate kinase: ndk.

[Further reactions]
- 3-Ureidopropionate => beta-Alanine. 3-Ureidopropionate + H2O <=> beta-Alanine + CO2 + Ammonia (R00905, EC 3.5.1.6). Catalysed by beta-ureidopropionase / N-carbamoyl-L-amino-acid hydrolase: CKALI_03250.
- (R)-3-Ureidoisobutyrate => (R)-3-Amino-2-methylpropanoate. (R)-3-Ureidoisobutyrate + H2O <=> (R)-3-Amino-2-methylpropanoate + CO2 + Ammonia (R04666, EC 3.5.1.6). Catalysed by beta-ureidopropionase / N-carbamoyl-L-amino-acid hydrolase: CKALI_03250.
- Uracil => UMP. UMP + Diphosphate <=> Uracil + 5-Phospho-alpha-D-ribose 1-diphosphate (R00966, EC 2.4.2.9). Catalysed by uracil phosphoribosyltransferase: upp (CKALI_09480); pyrimidine operon attenuation protein / uracil phosphoribosyltransferase: pyrR (CKALI_06180).
- UMP => Uridine. UMP + H2O <=> Uridine + Orthophosphate (R00963, EC 3.1.3.5). Catalysed by 5'-nucleotidase: yhcR (CKALI_06335).
- dUMP => dUDP. ATP + dUMP <=> ADP + dUDP (R02098, EC 2.7.4.9). Catalysed by dTMP kinase: tmk.
- dUMP => Deoxyuridine. dUMP + H2O <=> Deoxyuridine + Orthophosphate (R02102, EC 3.1.3.5). Catalysed by 5'-nucleotidase: yhcR.
- dTMP => Thymidine. dTMP + H2O <=> Thymidine + Orthophosphate (R01569, EC 3.1.3.5). Catalysed by 5'-nucleotidase: yhcR.
- dTTP => dTMP. dTTP + H2O <=> dTMP + Diphosphate (R11323, EC 3.6.1.-). Catalysed by nucleoside triphosphate pyrophosphatase: maf (CKALI_09390).
- UTP => UMP. UTP + H2O <=> UMP + Diphosphate (R00662, EC 3.6.1.-). Catalysed by nucleoside triphosphate pyrophosphatase: maf.
- UTP => dUTP. UTP + Formate <=> dUTP + CO2 + H2O (R11635, EC 1.1.98.6). Catalysed by ribonucleoside-triphosphate reductase (formate): nrdD (CKALI_01540).
- CTP => CMP. CTP + H2O <=> CMP + Diphosphate (R00515, EC 3.6.1.-). Catalysed by nucleoside triphosphate pyrophosphatase: maf.
- CMP => Cytidine. CMP + H2O <=> Cytidine + Orthophosphate (R00511, EC 3.1.3.5). Catalysed by 5'-nucleotidase: yhcR.
- CMP <=> CDP. ATP + CMP <=> ADP + CDP (R00512, EC 2.7.4.25). Catalysed by CMP/dCMP kinase: cmk (CKALI_05330).
- dCMP => Deoxycytidine. dCMP + H2O <=> Deoxycytidine + Orthophosphate (R01664, EC 3.1.3.5). Catalysed by 5'-nucleotidase: yhcR.
- dCMP <=> dCDP. ATP + dCMP <=> ADP + dCDP (R01665, EC 2.7.4.25). Catalysed by CMP/dCMP kinase: cmk.
- 2'-Deoxy-5-hydroxymethylcytidine-5'-diphosphate => 2'-Deoxy-5-hydroxymethylcytidine-5'-triphosphate. 2'-Deoxy-5-hydroxymethylcytidine-5'-diphosphate + ATP <=> 2'-Deoxy-5-hydroxymethylcytidine-5'-triphosphate + ADP (R00139, EC 2.7.4.6). Catalysed by nucleoside-diphosphate kinase: ndk.
- dCTP => dUTP. dCTP + H2O <=> dUTP + Ammonia (R02325, EC 3.5.4.13). Catalysed by dCTP deaminase: dcd (CKALI_01310).
- CTP => dCTP. CTP + Formate <=> dCTP + CO2 + H2O (R11636, EC 1.1.98.6). Catalysed by ribonucleoside-triphosphate reductase (formate): nrdD.

The pathway described above: Pyrimidine metabolism - Corynebacterium kalinowskii
KEGG pathway ckw00240
Class: Metabolism > Nucleotide metabolism

[Modules complete in this genome]
- Deoxyribonucleotide biosynthesis, ADP/GDP/CDP/UDP => dATP/dGTP/dCTP/dUTP (M00053)
- Pyrimidine deoxyribonucleotide biosynthesis, UDP => dTTP (M00938)
